Pathway: Pyrimidine metabolism - Chelatococcus sp. CO-6
KEGG pathway chel00240
Organism: Chelatococcus sp. CO-6 (Prokaryotes > Bacteria > Alphaproteobacteria > Chelatococcus)
Projected from a reference pathway through KEGG orthologs, so not all of it need apply to this organism.
Class: Metabolism > Nucleotide metabolism

[Pyrimidine deoxyribonucleotide biosynthesis, UDP => dTTP (module M00938, complete in this genome)]
1. UDP => dUDP. dUDP + Thioredoxin disulfide + H2O <=> Thioredoxin + UDP (R02018, EC 1.17.4.1). Catalysed by ribonucleoside-diphosphate reductase alpha chain: AL346_18075, AL346_18860; ribonucleoside-diphosphate reductase beta chain: AL346_18070.
2. dUDP <=> dUTP. ATP + dUDP <=> ADP + dUTP (R02331, EC 2.7.4.6). Catalysed by nucleoside-diphosphate kinase: ndk (AL346_19835).
3. dUTP => dUMP. dUTP + H2O <=> dUMP + Diphosphate (R02100, EC 3.6.1.23). Catalysed by dUTP diphosphatase: AL346_07365.
4. dUMP => dTMP. dUMP + 5,10-Methylenetetrahydrofolate <=> Dihydrofolate + dTMP (R02101, EC 2.1.1.45). Catalysed by thymidylate synthase: AL346_01690.
5. dTMP => dTDP. ATP + dTMP <=> ADP + dTDP (R02094, EC 2.7.4.9). Catalysed by dTMP kinase: AL346_18515.
6. dTDP <=> dTTP. ATP + dTDP <=> ADP + dTTP (R02093, EC 2.7.4.6). Catalysed by nucleoside-diphosphate kinase: ndk.

[Pyrimidine ribonucleotide biosynthesis, UMP => UDP/UTP,CDP/CTP (module M00052, complete in this genome)]
1. UMP <=> UDP. ATP + UMP <=> ADP + UDP (R00158, EC 2.7.4.22). Catalysed by uridylate kinase: pyrH (AL346_17735).
2. UDP <=> UTP. ATP + UDP <=> ADP + UTP (R00156, EC 2.7.4.6). Catalysed by nucleoside-diphosphate kinase: ndk.
3. UTP => CTP. ATP + UTP + Ammonia <=> ADP + Orthophosphate + CTP (R00571, EC 6.3.4.2). Catalysed by CTP synthase: AL346_17860. Alternatively: ATP + UTP + L-Glutamine + H2O <=> ADP + Orthophosphate + CTP + L-Glutamate (R00573, EC 6.3.4.2). Catalysed by CTP synthase: AL346_17860.
4. CTP <=> CDP. ATP + CDP <=> ADP + CTP (R00570, EC 2.7.4.6). Catalysed by nucleoside-diphosphate kinase: ndk.

[Deoxyribonucleotide biosynthesis, ADP/GDP/CDP/UDP => dATP/dGTP/dCTP/dUTP (module M00053, complete in this genome)]
1. ADP => dADP. dADP + Thioredoxin disulfide + H2O <=> Thioredoxin + ADP (R02017, EC 1.17.4.1). Catalysed by ribonucleoside-diphosphate reductase alpha chain: AL346_18075, AL346_18860; ribonucleoside-diphosphate reductase beta chain: AL346_18070.
2. dADP => dATP. ATP + dADP <=> ADP + dATP (R01137, EC 2.7.4.6). Catalysed by nucleoside-diphosphate kinase: ndk.
3. New starting compound: GDP => dGDP. dGDP + Thioredoxin disulfide + H2O <=> GDP + Thioredoxin (R02019, EC 1.17.4.1). Catalysed by ribonucleoside-diphosphate reductase alpha chain: AL346_18075, AL346_18860; ribonucleoside-diphosphate reductase beta chain: AL346_18070.
4. dGDP => dGTP. ATP + dGDP <=> ADP + dGTP (R01857, EC 2.7.4.6). Catalysed by nucleoside-diphosphate kinase: ndk.
5. New starting compound: CDP => dCDP. dCDP + Thioredoxin disulfide + H2O <=> Thioredoxin + CDP (R02024, EC 1.17.4.1). Catalysed by ribonucleoside-diphosphate reductase alpha chain: AL346_18075, AL346_18860; ribonucleoside-diphosphate reductase beta chain: AL346_18070.
6. dCDP <=> dCTP. ATP + dCDP <=> ADP + dCTP (R02326, EC 2.7.4.6). Catalysed by nucleoside-diphosphate kinase: ndk.
7. New starting compound: UDP => dUDP. Reaction R02018 (AL346_18075, AL346_18860, AL346_18070), as in step 1 of module M00938.
8. dUDP <=> dUTP. Reaction R02331 (ndk), as in step 2 of module M00938.

[De novo pyrimidine biosynthesis, glutamine (+ PRPP) => UMP (module M00051, partly present)]
1. L-Glutamine => Carbamoyl phosphate. 2 ATP + L-Glutamine + HCO3- + H2O <=> 2 ADP + Orthophosphate + L-Glutamate + Carbamoyl phosphate (R00575, EC 6.3.5.5). Catalysed by carbamoyl-phosphate synthase large subunit: AL346_02200; carbamoyl-phosphate synthase small subunit: AL346_02195.
2. Carbamoyl phosphate => N-Carbamoyl-L-aspartate. Carbamoyl phosphate + L-Aspartate <=> Orthophosphate + N-Carbamoyl-L-aspartate (R01397, EC 2.1.3.2). Catalysed by aspartate carbamoyltransferase catalytic subunit: pyrB (AL346_19935).
3. N-Carbamoyl-L-aspartate <=> (S)-Dihydroorotate. (S)-Dihydroorotate + H2O <=> N-Carbamoyl-L-aspartate (R01993, EC 3.5.2.3). Catalysed by dihydroorotase: AL346_13600, AL346_19930.
4. (S)-Dihydroorotate <=> Orotate. (S)-Dihydroorotate + Quinone <=> Orotate + Hydroquinone (R01868, EC 1.3.5.2). Catalysed by dihydroorotate dehydrogenase: AL346_05830. Alternatively: (S)-Dihydroorotate + NAD+ <=> Orotate + H+ + NADH (R01869, EC 1.3.1.14). Catalysed by dihydroorotate dehydrogenase electron transfer subunit: AL346_13585; dihydroorotate dehydrogenase (NAD+) catalytic subunit: AL346_13590.
5. Orotate + 5-Phospho-alpha-D-ribose 1-diphosphate <=> Orotidine 5'-phosphate. Orotidine 5'-phosphate + Diphosphate <=> Orotate + 5-Phospho-alpha-D-ribose 1-diphosphate (R01870, EC 2.4.2.10). Catalysed by orotate phosphoribosyltransferase: AL346_13605.
6. Orotidine 5'-phosphate => UMP. Orotidine 5'-phosphate <=> UMP + CO2 (R00965, EC 4.1.1.23). Catalysed by orotidine-5'-phosphate decarboxylase: AL346_06640.

[Pyrimidine degradation, uracil => beta-alanine, thymine => 3-aminoisobutanoate (module M00046, partly present)]
1. Uracil <=> 5,6-Dihydrouracil. Reaction R00978 or R00977. No gene is listed for this step.
2. 5,6-Dihydrouracil <=> 3-Ureidopropionate. 5,6-Dihydrouracil + H2O <=> 3-Ureidopropionate (R02269, EC 3.5.2.2). Catalysed by dihydropyrimidinase: AL346_04890.
3. 3-Ureidopropionate => beta-Alanine. 3-Ureidopropionate + H2O <=> beta-Alanine + CO2 + Ammonia (R00905, EC 3.5.1.6). Catalysed by beta-ureidopropionase / N-carbamoyl-L-amino-acid hydrolase: AL346_13595, AL346_15895, AL346_21610, AL346_21805.
4. New starting compound: Thymine <=> (R)-5,6-Dihydrothymine. Reaction R01415 or R11026. No gene is listed for this step.
5. (R)-5,6-Dihydrothymine <=> (R)-3-Ureidoisobutyrate. (R)-5,6-Dihydrothymine + H2O <=> (R)-3-Ureidoisobutyrate (R03055, EC 3.5.2.2). Catalysed by dihydropyrimidinase: AL346_04890.
6. (R)-3-Ureidoisobutyrate => (R)-3-Amino-2-methylpropanoate. (R)-3-Ureidoisobutyrate + H2O <=> (R)-3-Amino-2-methylpropanoate + CO2 + Ammonia (R04666, EC 3.5.1.6). Catalysed by beta-ureidopropionase / N-carbamoyl-L-amino-acid hydrolase: AL346_13595, AL346_15895, AL346_21610, AL346_21805.

[Further reactions]
3-Oxopropanoate => 3-Hydroxypropanoate. 3-Hydroxypropanoate + NADP+ <=> 3-Oxopropanoate + NADPH + H+ (R09289, EC 1.1.1.-). Catalysed by 3-hydroxy acid dehydrogenase / malonic semialdehyde reductase: AL346_05170.
Uracil => UMP. UMP + Diphosphate <=> Uracil + 5-Phospho-alpha-D-ribose 1-diphosphate (R00966, EC 2.4.2.9). Catalysed by uracil phosphoribosyltransferase: AL346_05970.
UMP => Uridine. UMP + H2O <=> Uridine + Orthophosphate (R00963, EC 3.1.3.5). Catalysed by 5'/3'-nucleotidase: AL346_11375, AL346_19655; 5'-nucleotidase / UDP-sugar diphosphatase: AL346_03415.
Uracil <=> Pseudouridine 5'-phosphate. Uracil + D-Ribose 5-phosphate <=> Pseudouridine 5'-phosphate + H2O (R01055, EC 4.2.1.70). Catalysed by pseudouridylate synthase: AL346_08820.
dUMP => dUDP. ATP + dUMP <=> ADP + dUDP (R02098, EC 2.7.4.9). Catalysed by dTMP kinase: AL346_18515.
dUMP => Deoxyuridine. dUMP + H2O <=> Deoxyuridine + Orthophosphate (R02102, EC 3.1.3.5, 3.1.3.89). Catalysed by 5'/3'-nucleotidase: AL346_11375, AL346_19655; 5'-nucleotidase: AL346_00275, AL346_13440; 5'-nucleotidase / UDP-sugar diphosphatase: AL346_03415.
Deoxyuridine <=> Uracil. Deoxyuridine + Orthophosphate <=> Uracil + 2-Deoxy-D-ribose 1-phosphate (R02484, EC 2.4.2.4). Catalysed by thymidine phosphorylase: AL346_05915, AL346_10610.
dTMP => Thymidine. dTMP + H2O <=> Thymidine + Orthophosphate (R01569, EC 3.1.3.5, 3.1.3.89). Catalysed by 5'/3'-nucleotidase: AL346_11375, AL346_19655; 5'-nucleotidase: AL346_00275, AL346_13440; 5'-nucleotidase / UDP-sugar diphosphatase: AL346_03415.
Thymidine <=> Thymine + 2-Deoxy-D-ribose 1-phosphate. Thymidine + Orthophosphate <=> Thymine + 2-Deoxy-D-ribose 1-phosphate (R01570, EC 2.4.2.4). Catalysed by thymidine phosphorylase: AL346_05915, AL346_10610.
dTTP => dTMP. dTTP + H2O <=> dTMP + Diphosphate (R11323, EC 3.6.1.9, 3.6.1.-). Catalysed by nucleoside triphosphate diphosphatase: AL346_17990; nucleoside triphosphate pyrophosphatase: AL346_07650, AL346_14570.
UTP => UMP. UTP + H2O <=> UMP + Diphosphate (R00662, EC 3.6.1.9, 3.6.1.-). Catalysed by nucleoside triphosphate diphosphatase: AL346_17990; nucleoside triphosphate pyrophosphatase: AL346_07650, AL346_14570.
CTP => CMP. CTP + H2O <=> CMP + Diphosphate (R00515, EC 3.6.1.9, 3.6.1.-). Catalysed by nucleoside triphosphate diphosphatase: AL346_17990; nucleoside triphosphate pyrophosphatase: AL346_07650, AL346_14570.
Cytosine => Uracil. Cytosine + H2O <=> Uracil + Ammonia (R00974, EC 3.5.4.1). Catalysed by cytosine/creatinine deaminase: AL346_03770.
CMP => Cytidine. CMP + H2O <=> Cytidine + Orthophosphate (R00511, EC 3.1.3.5). Catalysed by 5'/3'-nucleotidase: AL346_11375, AL346_19655; 5'-nucleotidase / UDP-sugar diphosphatase: AL346_03415.
CMP <=> CDP. ATP + CMP <=> ADP + CDP (R00512, EC 2.7.4.25). Catalysed by CMP/dCMP kinase: AL346_06520.
dCMP => dUMP. dCMP + H2O <=> dUMP + Ammonia (R01663, EC 3.5.4.12). Catalysed by dCMP deaminase: AL346_21475.
dCMP => Deoxycytidine. dCMP + H2O <=> Deoxycytidine + Orthophosphate (R01664, EC 3.1.3.5, 3.1.3.89). Catalysed by 5'/3'-nucleotidase: AL346_11375, AL346_19655; 5'-nucleotidase: AL346_00275, AL346_13440; 5'-nucleotidase / UDP-sugar diphosphatase: AL346_03415.
dCMP <=> dCDP. ATP + dCMP <=> ADP + dCDP (R01665, EC 2.7.4.25). Catalysed by CMP/dCMP kinase: AL346_06520.
2'-Deoxy-5-hydroxymethylcytidine-5'-diphosphate => 2'-Deoxy-5-hydroxymethylcytidine-5'-triphosphate. 2'-Deoxy-5-hydroxymethylcytidine-5'-diphosphate + ATP <=> 2'-Deoxy-5-hydroxymethylcytidine-5'-triphosphate + ADP (R00139, EC 2.7.4.6). Catalysed by nucleoside-diphosphate kinase: ndk.
Deoxycytidine => Deoxyuridine. Deoxycytidine + H2O <=> Deoxyuridine + Ammonia (R02485, EC 3.5.4.5). Catalysed by cytidine deaminase: AL346_06410.
dCTP => dUTP. dCTP + H2O <=> dUTP + Ammonia (R02325, EC 3.5.4.13). Catalysed by dCTP deaminase: AL346_09350.
Cytidine => Uridine. Cytidine + H2O <=> Uridine + Ammonia (R01878, EC 3.5.4.5). Catalysed by cytidine deaminase: AL346_06410.
5-Methylcytosine => Thymine. 5-Methylcytosine + H2O <=> Thymine + Ammonia (R01411, EC 3.5.4.1). Catalysed by cytosine/creatinine deaminase: AL346_03770.
2',3'-Cyclic UMP => 3'-UMP. 2',3'-Cyclic UMP + H2O <=> 3'-UMP (R03538, EC 3.1.4.16). Catalysed by 2',3'-cyclic-nucleotide 2'-phosphodiesterase: AL346_03070.
3'-UMP => Uridine. 3'-UMP + H2O <=> Uridine + Orthophosphate (R01877, EC 3.1.3.6). Catalysed by 5'/3'-nucleotidase: AL346_11375, AL346_19655.
2',3'-Cyclic CMP => 3'-CMP. 2',3'-Cyclic CMP + H2O <=> 3'-CMP (R03929, EC 3.1.4.16). Catalysed by 2',3'-cyclic-nucleotide 2'-phosphodiesterase: AL346_03070.
3'-CMP => Cytidine. 3'-CMP + H2O <=> Cytidine + Orthophosphate (R02370, EC 3.1.3.6). Catalysed by 5'/3'-nucleotidase: AL346_11375, AL346_19655.

[Compounds on the reference map, across all species]
UDP; DNA; RNA; CMP; CTP; L-Glutamine; UTP; Urea; beta-Alanine; UMP; Uracil; CDP; 5-Phospho-alpha-D-ribose 1-diphosphate; Carbamoyl phosphate; Thymine; Thymidine; 3-Oxopropanoate; dCMP; Orotate; Uridine; (S)-Dihydroorotate; dTDP; dTMP; dUMP; Cytosine; Malonate; 5,6-Dihydrouracil; N-Carbamoyl-L-aspartate; dCTP; dTTP; dUTP; Cytidine; Deoxyuridine; 2-Deoxy-D-ribose 1-phosphate; dCDP; Barbiturate; Deoxycytidine; 3',5'-Cyclic CMP; 3-Hydroxypropanoate; Orotidine 5'-phosphate; Pseudouridine 5'-phosphate; (R)-3-Amino-2-methylpropanoate; dUDP; 3'-UMP; Carbamate; Pseudouridine; Methylmalonate; 2',3'-Cyclic CMP; 2',3'-Cyclic UMP; 5-Methylcytosine; 3-Ureidopropionate; 5-Hydroxymethyldeoxycytidylate; 5-Methylbarbiturate; 3'-CMP; P1,P4-Bis(5'-uridyl) tetraphosphate; 2'-Deoxy-5-hydroxymethylcytidine-5'-diphosphate; 2'-Deoxy-5-hydroxymethylcytidine-5'-triphosphate; 3-Oxo-3-ureidopropanoate; (Z)-3-Ureidoacrylate peracid; (Z)-3-Peroxyaminoacrylate; Aminoacrylate; Ureidoacrylate; 3-Oxo-3-ureidoisobutyrate; (R)-5,6-Dihydrothymine; (R)-3-Ureidoisobutyrate; 3',5'-Cyclic UMP

[Modules complete in this genome]
Pyrimidine ribonucleotide biosynthesis, UMP => UDP/UTP,CDP/CTP (M00052)
Deoxyribonucleotide biosynthesis, ADP/GDP/CDP/UDP => dATP/dGTP/dCTP/dUTP (M00053)
Pyrimidine deoxyribonucleotide biosynthesis, UDP => dTTP (M00938)

[Related pathways]
Pentose phosphate pathway; Arginine biosynthesis; Alanine, aspartate and glutamate metabolism; Valine, leucine and isoleucine degradation; beta-Alanine metabolism
